Organism: Pseudorhodobacter turbinis. Proteins placed by automatic annotation (unreviewed entries).

Member: glutathione gamma-glutamate hydrolase (EC 3.4.19.13); gamma-glutamyltransferase (EC 2.3.2.2). Genes: ggt (EOK75_03650, A0A4P8EDX1)
  an S-substituted glutathione + H2O = an S-substituted L-cysteinylglycine + L-glutamate [RHEA:59468]
  an N-terminal (5-L-glutamyl)-[peptide] + an alpha-amino acid = 5-L-glutamyl amino acid + an N-terminal L-alpha-aminoacyl-[peptide] [RHEA:23904]
  glutathione + H2O = L-cysteinylglycine + L-glutamate [RHEA:28807]

Pathway: glutathione metabolism (sulfur metabolism) in Pseudorhodobacter turbinis.
